Purine salvage in alpha proteobacterium HIMB5

Genome GCA_000299095.1 (Alphaproteobacteria); 2 of 5 orthologous groups present.

- Apt, Adenine/guanine phosphoribosyltransferases (COG0503; EC 2.4.2.7): HIMB5_00004140 (AFS47182.1, 175 aa)
  AMP + diphosphate = 5-phospho-alpha-D-ribose 1-diphosphate + adenine
- Hpt1, Hypoxanthine phosphoribosyltransferase (COG2236; EC  2.4.2.8;EC 2.4.2.22): HIMB5_00000740 (AFS46847.1, 175 aa)
  IMP + diphosphate = hypoxanthine + 5-phospho-alpha-D-ribose 1-diphosphate; XMP + diphosphate = xanthine + 5-phospho-alpha-D-ribose 1-diphosphate
Not found in this genome: DeoD (COG0813), XapA (COG0005), HptA (COG0634)
